Organism: Fragaria vesca
Source: MapMan bin assignment (PLAZA 5.0)

Genes assigned to this bin (2):
- FvH4_2g30480
- FvH4_5g15860

MapMan bin: Chromatin organisation > nucleosome remodeling > ISWI chromatin remodeling complexes > ISWI-CDD complex > component DDR
Identifier: 12.4.2.4.1
Parent bin: Chromatin organisation > nucleosome remodeling > ISWI chromatin remodeling complexes > ISWI-CDD complex
